TP53 Regulates Transcription of Cell Death Genes

Organism: Drosophila melanogaster
Source: Reactome R-DME-5633008; GO: regulation of apoptotic process (GO:0042981)

Inferred computationally, by protein orthology, from the curated human pathway; names of forms and residue numbers follow that pathway's proteins.

References, PMID: 14623878, 23365256, 11054413, 14614825, 10733530, 12089322, 10807576, 17442733, 7566179, 24739573, 17349958, 18431400, 23059823, 10973264, 12851404, 15289308, 19615968, 18719709, 19040420, 15126337, 11278253, 16135520, 12402042, 12606722, 15273740, 11919562, 17284521, 15607964, 20353938, 22766503, 14688482, 16230375, 15377670, 14729977, 11559530, 15577913, 16249378, 9326928, 7834749, 11463392, 15735003, 16140933, 23703390, 19549844, 11684014, 15797384, 11511362, 18676979, 11382926, 26122615, 10777207, 15580302

Part of: Transcriptional Regulation by TP53
Child pathways:
- TP53 regulates transcription of several additional cell death genes whose specific roles in p53-dependent apoptosis remain uncertain
- TP53 Regulates Transcription of Genes Involved in Cytochrome C Release
- TP53 Regulates Transcription of Caspase Activators and Caspases

Members (sub-pathways included) (11): CG30109, Dredd, Dronc, Lrch, Phs, RabGGTa, RabGGTb, Rep, prel, slmo, tefu